Myo-inositol degradation into D-glucuronate in Limosa lapponica baueri

Class: Polyol metabolism. Proteins placed by automatic annotation (unreviewed entries).

Sub-pathway: D-glucuronate from myo-inositol
Step 1 of 1: inositol oxygenase (EC 1.13.99.1). Genes: llap_18581 (A0A2I0TBE8)
  myo-inositol + O2 = D-glucuronate + H2O + H(+) [RHEA:23696]
